TCA cycle in Nitratifractor salsuginis DSM 16511

Genome GCF_000186245.1 (Campylobacterota); 11 of 16 orthologous groups present.

- GltA, Citrate synthase (COG0372; EC 2.3.3.16): NITSA_RS02935 (WP_013553541.1, 605 aa), NITSA_RS06415 (WP_013554211.1, 427 aa)
- AcnB, Aconitase B (COG1049; EC 4.2.1.3): NITSA_RS04000 (WP_013553742.1, 857 aa)
- IcdM, Isocitrate dehydrogenase (COG2838; EC 1.1.1.42): NITSA_RS01820 (WP_013553321.1, 728 aa)
- LeuB, Isocitrate dehydrogenase (COG0473; EC 1.1.1.42): NITSA_RS03120 (WP_042204148.1, 355 aa)
- SucD, Succinyl-CoA synthetase, alpha subunit (COG0074; EC 6.2.1.5): NITSA_RS01845 (WP_013553326.1, 290 aa), NITSA_RS02935 (WP_013553541.1, 605 aa)
- SucC, Succinyl-CoA synthetase, beta subunit (COG0045; EC 6.2.1.5): NITSA_RS01840 (WP_013553325.1, 390 aa), NITSA_RS02930 (WP_013553540.1, 439 aa)
- SdhA, Succinate dehydrogenase, flavoprotein subunit (COG1053; EC 1.3.5.1): NITSA_RS01235 (WP_013553208.1, 547 aa), NITSA_RS05460 (WP_013554021.1, 574 aa), NITSA_RS06660 (WP_013554254.1, 665 aa)
- SdhB/FrdB, Succinate dehydrogenase, Fe-S protein subunit (COG0479; EC 1.3.5.1): NITSA_RS01230 (WP_013553207.1, 261 aa), NITSA_RS05455 (WP_013554020.1, 333 aa), NITSA_RS06655 (WP_013554253.1, 251 aa)
- TtdA, Fumarate hydratase class I, N-terminal domain (COG1951; EC 4.2.1.2): NITSA_RS01830 (WP_013553323.1, 283 aa)
- FumA, Fumarate hydratase class I, C-terminal domain (COG1838; EC 4.2.1.2): NITSA_RS01835 (WP_013553324.1, 185 aa)
- Mdh, Malate dehydrogenase (COG0039; EC 1.1.1.37): NITSA_RS01825 (WP_013553322.1, 326 aa)
Not found in this genome: AcnA (COG1048), Icd (COG0538), SucA (COG0567), FumC (COG0114), AllD (COG2055)
